Propanoate degradation in Longispora fulva

Class: Organic acid metabolism. Proteins placed by automatic annotation (unreviewed entries).

Member: aconitate hydratase (EC 4.2.1.3). Genes: IW245_007538 (A0A8J7GY39)
  citrate = D-threo-isocitrate [RHEA:10336]
Member: 3-isopropylmalate dehydratase (EC 4.2.1.33). Genes: leuC (IW245_007238, A0A8J7GXN8)
  (2R,3S)-3-isopropylmalate = (2S)-2-isopropylmalate [RHEA:32287]
